Organism: Peribacillus cavernae. Proteins placed by automatic annotation (unreviewed entries).

Sub-pathway: 2-oxobutanoate from L-threonine
Step 1 of 1: threonine ammonia-lyase (EC 4.3.1.19). Genes: ilvA (ELQ35_00540, A0A433HWC7)
  L-threonine = 2-oxobutanoate + NH4(+) [RHEA:22108]

Sub-pathway: L-isoleucine from 2-oxobutanoate
Step 1 of 4: acetolactate synthase (EC 2.2.1.6). Genes: ilvB (ELQ35_14350, A0A3S0TYX2), ilvN (ELQ35_14355, A0A3S0W4U4)
  2 pyruvate + H(+) = (2S)-2-acetolactate + CO2 [RHEA:25249]
Step 2 of 4: ketol-acid reductoisomerase (NADP(+)) (EC 1.1.1.86); ketol-acid reductoisomerase [NAD(P)(+)] (EC 1.1.1.383). Genes: ilvC (ELQ35_14360, A0A3S0V9T8)
  (2R)-2,3-dihydroxy-3-methylbutanoate + NADP(+) = (2S)-2-acetolactate + NADPH + H(+) [RHEA:22068]
  (2R,3R)-2,3-dihydroxy-3-methylpentanoate + NADP(+) = (S)-2-ethyl-2-hydroxy-3-oxobutanoate + NADPH + H(+) [RHEA:13493]
Step 3 of 4: dihydroxy-acid dehydratase (EC 4.2.1.9). Genes: ilvD (ELQ35_10965, A0A3S0U2K3)
  (2R)-2,3-dihydroxy-3-methylbutanoate = 3-methyl-2-oxobutanoate + H2O [RHEA:24809]
  (2R,3R)-2,3-dihydroxy-3-methylpentanoate = (S)-3-methyl-2-oxopentanoate + H2O [RHEA:27694]
Step 4 of 4: branched-chain-amino-acid transaminase (EC 2.6.1.42). Genes: ELQ35_05465 (A0A3S0TZK5)
  L-isoleucine + 2-oxoglutarate = (S)-3-methyl-2-oxopentanoate + L-glutamate [RHEA:24801]
  L-valine + 2-oxoglutarate = 3-methyl-2-oxobutanoate + L-glutamate [RHEA:24813]
  L-leucine + 2-oxoglutarate = 4-methyl-2-oxopentanoate + L-glutamate [RHEA:18321]

Pathway: L-isoleucine biosynthesis (amino-acid biosynthesis) in Peribacillus cavernae.
